A KEGG organism pathway
Organism: Rhodococcus triatomae (Prokaryotes > Bacteria > Actinomycetota > Rhodococcus)
Genes are placed on KEGG's reference pathway by orthology. The organism may not use every step.

Reactions
- Cholesterol => Cholest-4-en-3-one. Cholesterol + Oxygen <=> Cholest-4-en-3-one + Hydrogen peroxide (R01459, EC 1.1.3.6). Catalysed by cholesterol oxidase: G4H71_12690, G4H71_17070.
- Cholest-4-en-3-one => Delta4-Dafachronic acid. Cholest-4-en-3-one + 6 Reduced ferredoxin + 6 H+ + 3 Oxygen <=> Delta4-Dafachronic acid + 6 Oxidized ferredoxin + 4 H2O (R11357, EC 1.14.15.29). Catalysed by cholest-4-en-3-one 26-monooxygenase: G4H71_07045.
- Androstenedione => Androsta-1,4-diene-3,17-dione. Androstenedione + Acceptor <=> Androsta-1,4-diene-3,17-dione + Reduced acceptor (R09884, EC 1.3.99.4). Catalysed by 3-oxosteroid 1-dehydrogenase: G4H71_07435, G4H71_10725, G4H71_11670.
- Androsta-1,4-diene-3,17-dione => 9alpha-Hydroxyandrosta-1,4-diene-3,17-dione. Androsta-1,4-diene-3,17-dione + 2 Reduced ferredoxin + 2 H+ + Oxygen <=> 9alpha-Hydroxyandrosta-1,4-diene-3,17-dione + 2 Oxidized ferredoxin + H2O (R09860, EC 1.14.15.30). Catalysed by 3-ketosteroid 9alpha-monooxygenase subunit B: G4H71_04465, G4H71_16250.
- 3-Hydroxy-9,10-secoandrosta-1,3,5(10)-triene-9,17-dione => 3,4-Dihydroxy-9,10-secoandrosta-1,3,5(10)-triene-9,17-dione. 3-Hydroxy-9,10-secoandrosta-1,3,5(10)-triene-9,17-dione + Reduced FMN + Oxygen <=> 3,4-Dihydroxy-9,10-secoandrosta-1,3,5(10)-triene-9,17-dione + FMN + H2O (R09819, EC 1.14.14.12). Catalysed by 3-hydroxy-9,10-secoandrosta-1,3,5(10)-triene-9,17-dione monooxygenase: G4H71_04555, G4H71_04580, G4H71_07395, G4H71_13745; 3-hydroxy-9,10-secoandrosta-1,3,5(10)-triene-9,17-dione monooxygenase reductase component: G4H71_07380, G4H71_13765.
- 3,4-Dihydroxy-9,10-secoandrosta-1,3,5(10)-triene-9,17-dione => 3-Hydroxy-5,9,17-trioxo-4,5:9,10-disecoandrosta-1(10),2-dien-4-oate. 3,4-Dihydroxy-9,10-secoandrosta-1,3,5(10)-triene-9,17-dione + Oxygen <=> 3-Hydroxy-5,9,17-trioxo-4,5:9,10-disecoandrosta-1(10),2-dien-4-oate (R04597, EC 1.13.11.25). Catalysed by 3,4-dihydroxy-9,10-secoandrosta-1,3,5(10)-triene-9,17-dione 4,5-dioxygenase: bphC (G4H71_04575), G4H71_07385, bphC (G4H71_13740).
- 3-Hydroxy-5,9,17-trioxo-4,5:9,10-disecoandrosta-1(10),2-dien-4-oate => 3-[(3aS,4S,7aS)-7a-Methyl-1,5-dioxo-octahydro-1H-inden-4-yl]propanoate. 3-Hydroxy-5,9,17-trioxo-4,5:9,10-disecoandrosta-1(10),2-dien-4-oate + H2O <=> 3-[(3aS,4S,7aS)-7a-Methyl-1,5-dioxo-octahydro-1H-inden-4-yl]propanoate + (2Z,4Z)-2-Hydroxyhexa-2,4-dienoate (R09883, EC 3.7.1.17). Catalysed by 4,5:9,10-diseco-3-hydroxy-5,9,17-trioxoandrosta-1(10),2-diene-4-oate hydrolase: G4H71_07390.
- 3-[(3aS,4S,7aS)-7a-Methyl-1,5-dioxo-octahydro-1H-inden-4-yl]propanoate => 3-[(3aS,4S,7aS)-7a-Methyl-1,5-dioxo-octahydro-1H-inden-4-yl]propanoyl-CoA. ATP + 3-[(3aS,4S,7aS)-7a-Methyl-1,5-dioxo-octahydro-1H-inden-4-yl]propanoate + CoA <=> AMP + Diphosphate + 3-[(3aS,4S,7aS)-7a-Methyl-1,5-dioxo-octahydro-1H-inden-4-yl]propanoyl-CoA (R10769, EC 6.2.1.41). Catalysed by HIP---CoA ligase: G4H71_07295.
- 3-[(3aS,4S,7aS)-7a-Methyl-1,5-dioxo-octahydro-1H-inden-4-yl]propanoyl-CoA <=> 3-[(3aS,4S,5R,7aS)-5-Hydroxy-7a-methyl-1-oxooctahydro-1H-inden-4-yl]propanoyl-CoA (R13475, EC 1.1.-.-). Catalysed by hydroxylacyl dehydrogenase: G4H71_07285.
- 3-[(3aS,4S,5R,7aS)-5-Hydroxy-7a-methyl-1-oxooctahydro-1H-inden-4-yl]propanoyl-CoA => (2E)-3-[(3aS,4S,5R,7aS)-5-Hydroxy-7a-methyl-1-oxooctahydro-1H-inden-4-yl]prop-2-enoyl-CoA. 3-[(3aS,4S,5R,7aS)-5-Hydroxy-7a-methyl-1-oxooctahydro-1H-inden-4-yl]propanoyl-CoA + Acceptor <=> (2E)-3-[(3aS,4S,5R,7aS)-5-Hydroxy-7a-methyl-1-oxooctahydro-1H-inden-4-yl]prop-2-enoyl-CoA + Reduced acceptor (R13476, EC 1.3.99.-). Catalysed by 5OH-HIP-CoA dehydrogenase: G4H71_07315; 5OH-HIP-CoA dehydrogenase: G4H71_07290.
- (2E)-3-[(3aS,4S,5R,7aS)-5-Hydroxy-7a-methyl-1-oxooctahydro-1H-inden-4-yl]prop-2-enoyl-CoA => 3-[(3aS,4S,5R,7aS)-5-Hydroxy-7a-methyl-1-oxooctahydro-1H-inden-4-yl]-3-hydroxypropanoyl-CoA. (2E)-3-[(3aS,4S,5R,7aS)-5-Hydroxy-7a-methyl-1-oxooctahydro-1H-inden-4-yl]prop-2-enoyl-CoA + H2O <=> 3-[(3aS,4S,5R,7aS)-5-Hydroxy-7a-methyl-1-oxooctahydro-1H-inden-4-yl]-3-hydroxypropanoyl-CoA (R13477, EC 4.2.1.-). Catalysed by enoyl-CoA hydratase: G4H71_12215.
- 3-[(3aS,4S,5R,7aS)-5-Hydroxy-7a-methyl-1-oxooctahydro-1H-inden-4-yl]-3-hydroxypropanoyl-CoA <=> 3-[(3aS,4S,5R,7aS)-5-Hydroxy-7a-methyl-1-oxooctahydro-1H-inden-4-yl]-3-oxopropanoyl-CoA (R13478). Catalysed by 3-hydroxyl acyl-CoA dehydrogenase: G4H71_07200.
- 3-[(3aS,4S,5R,7aS)-5-Hydroxy-7a-methyl-1-oxooctahydro-1H-inden-4-yl]-3-oxopropanoyl-CoA => Acetyl-CoA + (3aS,4S,5R,7aS)-5-Hydroxy-7a-methyl-1-oxooctahydro-1H-indene-4-carboxyl-CoA. 3-[(3aS,4S,5R,7aS)-5-Hydroxy-7a-methyl-1-oxooctahydro-1H-inden-4-yl]-3-oxopropanoyl-CoA + CoA <=> (3aS,4S,5R,7aS)-5-Hydroxy-7a-methyl-1-oxooctahydro-1H-indene-4-carboxyl-CoA + Acetyl-CoA (R13479, EC 2.3.1.16). Catalysed by acetyl-CoA acyltransferase: G4H71_04545, G4H71_07050, G4H71_07275, G4H71_12110, G4H71_12300, G4H71_13975, G4H71_20460.
- (3aS,4S,5R,7aS)-5-Hydroxy-7a-methyl-1-oxooctahydro-1H-indene-4-carboxyl-CoA <=> (7aS)-7a-Methyl-1,5-dioxo-2,3,5,6,7,7a-hexahydro-1H-indene-4-carboxyl-CoA (R13480). Catalysed by hydroxylacyl dehydrogenase: G4H71_07285; acyl-CoA dehydrogenase: G4H71_07225.
- (7aS)-7a-Methyl-1,5-dioxo-2,3,5,6,7,7a-hexahydro-1H-indene-4-carboxyl-CoA => (3R)-2-(2-carboxyethyl)-3-methyl-6-oxocyclohex-1-ene-1-carboxyl-CoA. (7aS)-7a-Methyl-1,5-dioxo-2,3,5,6,7,7a-hexahydro-1H-indene-4-carboxyl-CoA + H2O <=> (3R)-2-(2-carboxyethyl)-3-methyl-6-oxocyclohex-1-ene-1-carboxyl-CoA (R13481, EC 4.1.-.-). Catalysed by HIEC-CoA hydrolase: G4H71_07210.
- (3R)-2-(2-carboxyethyl)-3-methyl-6-oxocyclohex-1-ene-1-carboxyl-CoA => 9-Carboxy-6-methyl-3,7-dioxononanoyl-CoA. (3R)-2-(2-carboxyethyl)-3-methyl-6-oxocyclohex-1-ene-1-carboxyl-CoA + H2O <=> 9-Carboxy-6-methyl-3,7-dioxononanoyl-CoA (R13482, EC 4.1.-.-). Catalysed by COCHEA-CoA hydrolase beta subunit: G4H71_07220.
- 9-Carboxy-6-methyl-3,7-dioxononanoyl-CoA => Acetyl-CoA + 7-Carboxy-4-methyl-5-oxoheptanoyl-CoA. 9-Carboxy-6-methyl-3,7-dioxononanoyl-CoA + CoA <=> 7-Carboxy-4-methyl-5-oxoheptanoyl-CoA + Acetyl-CoA (R13483, EC 2.3.1.16). Catalysed by acetyl-CoA acyltransferase: G4H71_04545, G4H71_07050, G4H71_07275, G4H71_12110, G4H71_12300, G4H71_13975, G4H71_20460.
- 7-Carboxy-4-methyl-5-oxoheptanoyl-CoA => (2E)-7-Carboxy-4-methyl-5-oxohept-2-enoyl-CoA. 7-Carboxy-4-methyl-5-oxoheptanoyl-CoA + Acceptor <=> (2E)-7-Carboxy-4-methyl-5-oxohept-2-enoyl-CoA + Reduced acceptor (R13484, EC 1.3.99.-). Catalysed by acyl-CoA dehydrogenase: G4H71_07305; acyl-CoA dehydrogenase: G4H71_07310.
- (2E)-7-Carboxy-4-methyl-5-oxohept-2-enoyl-CoA => 7-Carboxy-3-hydroxy-4-methyl-5-oxoheptanoyl-CoA. (2E)-7-Carboxy-4-methyl-5-oxohept-2-enoyl-CoA + H2O <=> 7-Carboxy-3-hydroxy-4-methyl-5-oxoheptanoyl-CoA (R13485, EC 4.2.1.-). Catalysed by enoyl-CoA hydratase: G4H71_07300.
- Delta4-Dafachronic acid => (25S)-3-Oxocholest-4-en-26-oyl-CoA. ATP + Delta4-Dafachronic acid + CoA <=> AMP + Diphosphate + (25S)-3-Oxocholest-4-en-26-oyl-CoA (R10770, EC 6.2.1.42). Catalysed by 3-oxocholest-4-en-26-oate---CoA ligase: G4H71_06990.
- (25S)-3-Oxocholest-4-en-26-oyl-CoA => 3-Oxocholest-4,24-dien-26-oyl-CoA. (25S)-3-Oxocholest-4-en-26-oyl-CoA + Acceptor <=> 3-Oxocholest-4,24-dien-26-oyl-CoA + Reduced acceptor (R13463, EC 1.3.99.-). Catalysed by 3-oxocholest-4-en-26-oyl-CoA dehydrogenase alpha subunit: G4H71_04490, G4H71_06970, G4H71_10530; 3-oxocholest-4-en-26-oyl-CoA dehydrogenase beta subunit: G4H71_04485, G4H71_06975, G4H71_10535.
- (25R)-3-Oxocholest-4-en-26-oate => (25R)-3-Oxocholest-4-en-26-oyl-CoA. (25R)-3-Oxocholest-4-en-26-oate + ATP + CoA <=> (25R)-3-Oxocholest-4-en-26-oyl-CoA + AMP + Diphosphate (R13461, EC 6.2.1.42). Catalysed by 3-oxocholest-4-en-26-oate---CoA ligase: G4H71_06990.
- (25R)-3-Oxocholest-4-en-26-oyl-CoA <=> (25S)-3-Oxocholest-4-en-26-oyl-CoA (R13462, EC 5.1.99.4). Catalysed by alpha-methylacyl-CoA racemase: G4H71_14070.
- 5alpha-Androstane-3,17-dione => Androstenedione. 5alpha-Androstane-3,17-dione + Acceptor <=> Androstenedione + Reduced acceptor (R01834, EC 1.3.99.5). Catalysed by 3-oxo-5alpha-steroid 4-dehydrogenase: G4H71_07430.
- 5-Androstene-3,17-dione <=> Androstenedione (R09955, EC 5.3.3.1). Catalysed by steroid Delta-isomerase: G4H71_07035, G4H71_10315, G4H71_13720.
- 3,24-Dioxocholest-4-en-26-oyl-CoA => Propanoyl-CoA + 3-Oxochol-4-en-24-oyl-CoA. 3,24-Dioxocholest-4-en-26-oyl-CoA + CoA <=> 3-Oxochol-4-en-24-oyl-CoA + Propanoyl-CoA (R13467, EC 2.3.1.16). Catalysed by acetyl-CoA acyltransferase: G4H71_04545, G4H71_07050, G4H71_07275, G4H71_12110, G4H71_12300, G4H71_13975, G4H71_20460.
- 3-Oxochol-4-en-24-oyl-CoA => 3-Oxochol-4,22-dien-24-oyl-CoA. 3-Oxochol-4-en-24-oyl-CoA + Acceptor <=> 3-Oxochol-4,22-dien-24-oyl-CoA + Reduced acceptor (R13468, EC 1.3.99.-). Catalysed by 3-oxochol-4-en-24-oyl-CoA dehydrogenase: G4H71_07595.
- 3-Oxochol-4,22-dien-24-oyl-CoA => (22S)-Hydroxy-3-oxochol-4-en-24-oyl-CoA. 3-Oxochol-4,22-dien-24-oyl-CoA + H2O <=> (22S)-Hydroxy-3-oxochol-4-en-24-oyl-CoA (R13469). Catalysed by 3-oxochol-4,22-dien-24-oyl-CoA hydratase (S-form): G4H71_04535, G4H71_07440.
- (22S)-Hydroxy-3-oxochol-4-en-24-oyl-CoA => 3,22-Dioxochol-4-en-24-oyl-CoA. (22S)-Hydroxy-3-oxochol-4-en-24-oyl-CoA + NAD+ <=> 3,22-Dioxochol-4-en-24-oyl-CoA + NADH + H+ (R13470, EC 1.1.1.-). Catalysed by (22S)-hydroxy-3-oxochol-4-en-24-oyl-CoA dehydrogenase: G4H71_04625, G4H71_06960.
- 3,22-Dioxochol-4-en-24-oyl-CoA => Acetyl-CoA + 3-Oxopregnene-20-carboxyl-CoA. 3,22-Dioxochol-4-en-24-oyl-CoA + CoA <=> 3-Oxopregnene-20-carboxyl-CoA + Acetyl-CoA (R13471, EC 2.3.1.16). Catalysed by acetyl-CoA acyltransferase: G4H71_04545, G4H71_07050, G4H71_07275, G4H71_12110, G4H71_12300, G4H71_13975, G4H71_20460.
- 3-Oxopregnene-20-carboxyl-CoA => 3-Oxo-4,17-pregnadiene-20-carboxyl-CoA. 3-Oxopregnene-20-carboxyl-CoA + Acceptor <=> 3-Oxo-4,17-pregnadiene-20-carboxyl-CoA + Reduced acceptor (R13472). Catalysed by 3-oxo-4-pregnene-20-carboxyl-CoA dehydrogenase alpha subunit: G4H71_07590; 3-oxo-4-pregnene-20-carboxyl-CoA dehydrogenase beta subunit: G4H71_07585.
- 3-Oxo-4,17-pregnadiene-20-carboxyl-CoA => 17-Hydroxy-3-oxo-4-pregnene-20-carboxyl-CoA. 3-Oxo-4,17-pregnadiene-20-carboxyl-CoA + H2O <=> 17-Hydroxy-3-oxo-4-pregnene-20-carboxyl-CoA (R13473, EC 4.2.1.-). Catalysed by 3-oxo-4,17-pregnadiene-20-carboxyl-CoA hydratase alpha subunit: G4H71_07580, G4H71_10495; 3-oxo-4,17-pregnadiene-20-carboxyl-CoA hydratase beta subunit: G4H71_07575, G4H71_10505.
- 17-Hydroxy-3-oxo-4-pregnene-20-carboxyl-CoA => Propanoyl-CoA + Androstenedione. 17-Hydroxy-3-oxo-4-pregnene-20-carboxyl-CoA <=> Androstenedione + Propanoyl-CoA (R13474, EC 4.1.3.-). Catalysed by 17-hydroxy-3-oxo-4-pregnene-20-carboxyl-CoA lyase: G4H71_07570, G4H71_10510.

Other genes on the map
- G4H71_04560: 3-ketosteroid-9-alpha-hydroxylase subunit
- G4H71_07400: 3-ketosteroid-9-alpha-hydroxylase subunit
- G4H71_13750: 3-ketosteroid-9-alpha-hydroxylase subunit
- G4H71_07215: CoA transferase subunit

This pathway is Steroid degradation - Rhodococcus triatomae.
KEGG pathway rtm00984
Class: Metabolism > Xenobiotics biodegradation and metabolism
